Organism: Sphaerulina musiva SO2202. Proteins placed by automatic annotation (unreviewed entries).

Other members. Genes: SEPMUDRAFT_134634 (M3BVZ2)

Pathway: ergosterol biosynthesis (steroid metabolism) in Sphaerulina musiva SO2202.
